One subsystem of EMBL GEMs Terribacillus halophilus T h1, a genome-scale metabolic model of Terribacillus halophilus T h1: 7 reactions and 1 gene.
The model file names no subsystems; reactions are grouped by the subsystem or pathway that their identifiers have in BiGG, VMH, KEGG or MetaCyc, so a group may be only a fragment of its pathway.

- O2 + Ethanesulfonate + Flavin mononucleotide reduced → Acetaldehyde + FMN + H+ + H2O + Sulfite in the cytosol. FMN dependent monooxygenase  ethanesulfonate, encoded by WP_077306895.1.
- Methanesulfonate + O2 + Flavin mononucleotide reduced → Formaldehyde + FMN + H+ + H2O + Sulfite in the cytosol. FmnRD dependent monooxygenase  methanesulfonate, encoded by WP_077306895.1.
- O2 + Butanesulfonate + Flavin mononucleotide reduced → Butanal + FMN + H+ + H2O + Sulfite in the cytosol. FMN dependent monooxygenase  butanesulfonate, encoded by WP_077306895.1.
- O2 + Flavin mononucleotide reduced + Hexanesulfonate → FMN + H+ + H2O + Sulfite + Hexanal in the cytosol. FMN dependent monooxygenase  hexanesulfonate, encoded by WP_077306895.1.
- O2 + Taurine + Flavin mononucleotide reduced → FMN + H+ + H2O + Sulfite + Aminoacetaldehyde in the cytosol. FMN dependent monooxygenase  taurine, encoded by WP_077306895.1.
- O2 + Flavin mononucleotide reduced + Sulfoacetate → FMN + Glyoxylate + H+ + H2O + Sulfite in the cytosol. FMN dependent monooxygenase  sulfoacetate, encoded by WP_077306895.1.
- O2 + Flavin mononucleotide reduced + Isethionate → FMN + Glycolaldehyde + H+ + H2O + Sulfite in the cytosol. FMN dependent monooxygenase  isethionate, encoded by WP_077306895.1.

Subsystem: Phosphate and sulfur